Mycobactin biosynthesis in Mycolicibacterium rutilum

Class: Siderophore biosynthesis. Proteins placed by automatic annotation (unreviewed entries).

Other members. Genes: SAMN04489835_3500 (A0A1H6KJP6), SAMN04489835_3507 (A0A1H6KKQ1), SAMN04489835_3508 (A0A1H6KQV9)
